A KEGG organism pathway
Organism: Terribacillus saccharophilus (Prokaryotes > Bacteria > Bacilli > Terribacillus)
Projected from a reference pathway through KEGG orthologs, so not all of it need apply to this organism.

Genes:
  GZ22_05570: beta-galactosidase [K01190; EC 3.2.1.23]
  GZ22_15930: hypothetical protein [K12373; EC 3.2.1.52]
  GZ22_03390: alpha-mannosidase [K01191; EC 3.2.1.24]

The pathway described above: Other glycan degradation - Terribacillus saccharophilus
KEGG pathway tap00511
Class: Metabolism > Glycan biosynthesis and metabolism
